A KEGG organism pathway
Organism: Fibrobacter succinogenes (Prokaryotes > Bacteria > Fibrobacterota > Fibrobacter)
Projected from a reference pathway through KEGG orthologs, so not all of it need apply to this organism.

## Reactions
- Nitrogen => Ammonia. 16 ATP + Nitrogen + 8 Reduced ferredoxin + 8 H+ + 16 H2O <=> 16 Orthophosphate + 16 ADP + 8 Oxidized ferredoxin + 2 Ammonia + Hydrogen (R05185, EC 1.18.6.1). Catalysed by nitrogenase molybdenum-iron protein alpha chain: Fisuc_1078, Fisuc_1087; nitrogenase iron protein NifH: Fisuc_1075, Fisuc_1088; nitrogenase molybdenum-iron protein beta chain: Fisuc_1077, Fisuc_1086.
- Ammonia => L-Glutamine. ATP + L-Glutamate + Ammonia <=> ADP + Orthophosphate + L-Glutamine (R00253, EC 6.3.1.2). Catalysed by glutamine synthetase: Fisuc_1120, Fisuc_1816.
- L-Glutamate <=> Ammonia. L-Glutamate + NADP+ + H2O <=> 2-Oxoglutarate + Ammonia + NADPH + H+ (R00248, EC 1.4.1.13, 1.4.1.4). Catalysed by glutamate dehydrogenase (NADP+): Fisuc_2811; glutamate synthase (NADPH) large chain: Fisuc_1817; glutamate synthase (NADPH) small chain: Fisuc_0898, Fisuc_1818.
- L-Glutamine => L-Glutamate. 2 L-Glutamate + NADP+ <=> L-Glutamine + 2-Oxoglutarate + NADPH + H+ (R00114, EC 1.4.1.13). Catalysed by glutamate synthase (NADPH) large chain: Fisuc_1817; glutamate synthase (NADPH) small chain: Fisuc_0898, Fisuc_1818.

Name of this pathway: Nitrogen metabolism - Fibrobacter succinogenes
KEGG pathway fsu00910
Class: Metabolism > Energy metabolism

The biological process of the nitrogen cycle is a complex interplay among different microorganisms catalyzing different reactions, where nitrogen is found in various oxidation states ranging from +5 in nitrate to -3 in ammonia. The core nitrogen cycle involves four reduction pathways and two oxidation pathways. Nitrogen fixation is the process of reducing atmospheric molecular nitrogen to ammonia, a biologically useful reduced form incorporated into amino acids and other vital compounds. The ability of fixing atmospheric nitrogen by the nitrogenase enzyme complex is present in restricted prokaryotes (diazotrophs). The other reduction pathways are assimilatory nitrate reduction and dissimilatory nitrate reduction both for conversion to ammonia, and denitrification. Denitrification is a respiration in which nitrate or nitrite is reduced as a terminal electron acceptor under low oxygen or anoxic conditions, producing gaseous nitrogen compounds (N2, NO and N2O) to the atmosphere. The two oxidation pathways are nitrification and anaerobic ammonium oxidation (anammox). Nitrification is the oxidation of ammonia (NH3) with oxygen into nitrite followed by the oxidation of nitrite into nitrate. The first step is performed by ammonia-oxidizing microorganisms (e.g., Nitrosomonas and Nitrosococcus) and the second step by nitrite-oxidizing microorganisms (e.g., Nitrobacter). Anammox is a biochemical process of oxidizing ammonium (NH4+) into dinitrogen gas (N2) using nitrite as an electron acceptor. It occurs in the anammoxosome, a membrane bound compartment inside the cytoplasm, of anammox bacteria (e.g., Planctomycetes).

## Modules complete in this genome
- Nitrogen fixation, nitrogen => ammonia (M00175)
